One subsystem of 1499973.35 (emmamglass/ProbioticsAndWomensHealth), a genome-scale metabolic model of Escherichia marmotae: 4 reactions and 10 genes.
The model file names no subsystems; reactions are grouped by the subsystem or pathway that their identifiers have in BiGG, VMH, KEGG or MetaCyc, so a group may be only a fragment of its pathway.
Identifiers like ema:C1192_04065 are KEGG genes, often of other species, which seem to stand in for this genome's matching genes.

reaction | equation | compartment | EC | gene rule | PMID
4-Glutathionyl Cyclophosphamide Hydrolase | Aldophosphamide + GSH <=> 4-Glutathionyl cyclophosphamide + H2O | cytosol | 2.5.1.18 | ema:C1192_04065 or ema:C1192_00360 or sjp:SJA_C1-19860 or hoh:Hoch_1299 or noe:CLI64_17800 or ema:C1192_08105 or eba:ebA3583 | -
2-phenyl-1,3-propanediol monocarbamate:NAD+ oxidoreductase | 2-Phenyl-1,3-propanediol monocarbamate + NAD <=> 3-Carbamoyl-2-phenylpropionaldehyde + NADH + H+ | cytosol | 1.1.1.1 | ema:C1192_04770 or ema:C1192_10880 or snz:DC008_30700 | -
4-hydroxy-5-phenyltetrahydro-1,3-oxazin-2-one:NAD+ oxidoreductase | 4-Hydroxy-5-phenyltetrahydro-1,3-oxazin-2-one + NAD => 5-Phenyl-1,3-oxazinane-2,4-dione + NADH + H+ | cytosol | 1.1.1.1 | ema:C1192_04770 or ema:C1192_10880 or snz:DC008_30700 | -
alcophosphamide:NAD+ oxidoreductase | NADH + H+ + Aldophosphamide <=> Alcophosphamide + NAD | cytosol | 1.1.1.1 | ema:C1192_04770 or ema:C1192_10880 or snz:DC008_30700 | -

Genes: ema:C1192_04065, ema:C1192_00360, sjp:SJA_C1-19860, hoh:Hoch_1299, noe:CLI64_17800, ema:C1192_08105, eba:ebA3583, ema:C1192_04770, ema:C1192_10880, snz:DC008_30700

Subsystem: Drug metabolism - cytochrome P450